MapMan bin: RNA processing > RNA surveillance > exosome complex > associated co-factor activities > regulatory cofactor (RIPR)
Species: Saccharum spontaneum
Database: MapMan bin assignment (PLAZA 5.0)
Identifier: 16.4.1.2.8
Parent bin: RNA processing > RNA surveillance > exosome complex > associated co-factor activities

Genes assigned to this bin (2):
- Sspon.07G0021690-1B
- Sspon.07G0021690-2C
